Protein lipoylation via endogenous pathway in Litorivicinus lipolyticus

Class: Protein modification. Proteins placed by automatic annotation (unreviewed entries).

Sub-pathway: protein N(6)-(lipoyl)lysine from octanoyl-[acyl-carrier-protein]
Step 1 of 2: lipoyl(octanoyl) transferase (EC 2.3.1.181). Genes: lipB (GH975_10855, A0A5Q2QGC3)
  octanoyl-[ACP] + L-lysyl-[protein] = N(6)-octanoyl-L-lysyl-[protein] + holo-[ACP] + H(+) [RHEA:17665]
Step 2 of 2: lipoyl synthase (EC 2.8.1.8). Genes: lipA (GH975_09145, A0A5Q2QHK7)
  [[Fe-S] cluster scaffold protein carrying a second [4Fe-4S](2+) cluster] + N(6)-octanoyl-L-lysyl-[protein] + 2 oxidized [2Fe-2S]-[ferredoxin] + 2 S-adenosyl-L-methionine + 4 H(+) = [[Fe-S] cluster scaffold protein] + N(6)-[(R)-dihydrolipoyl]-L-lysyl-[protein] + 4 Fe(3+) + 2 hydrogen sulfide + 2 5'-deoxyadenosine + 2 L-methionine + 2 reduced [2Fe-2S]-[ferredoxin] [RHEA:16585]
